Clusters of the STRING functional association network
Organism: Bacteroides thetaiotaomicron VPI-5482

Mixed, incl. LamG-like jellyroll fold, and Glycoside hydrolase family 18, catalytic domain: BT_4707, BT_4708, BT_4709, BT_4710, BT_4711
Mixed, incl. Carbohydrate binding module family 6, and Susd and RagB outer membrane lipoprotein: BT_1771, BT_1772, BT_1773, BT_1774, BT_1775
Mixed, incl. Glycerophosphodiester phosphodiesterase domain, and Sugar phosphate transporter: BT_0190, BT_0191, BT_0192, BT_0193, BT_0194, BT_0195, BT_0196, BT_0197, BT_0550, BT_3162, BT_4727, BT_4728
Domain of unknown function, and Sugar phosphate transporter: BT_0195, BT_0196, BT_0550, BT_3162, BT_4727, BT_4728
Mixed, incl. PKD domain, and Lactone catabolic process: BT_0190, BT_0191, BT_0192, BT_0193, BT_0194
Two component regulator propeller: BT_0267, BT_0366, BT_0760, BT_0958, BT_0981, BT_1183, BT_1447, BT_1635, BT_1734, BT_1754, BT_2391, BT_2628, BT_2826, BT_2971, BT_3049, BT_3134, BT_3172, BT_3302, BT_3465, BT_3678, BT_3738, BT_3786, BT_3800, BT_4057, BT_4111, BT_4124, BT_4137, BT_4182, BT_4236, BT_4552
Mixed, incl. EcxA, zinc-binding, and Dipeptidase: BT_1549, BT_1550, BT_1551, BT_1552, BT_1553, BT_3234, BT_3270, BT_3271, BT_3272, BT_3273, BT_3274, BT_3275, BT_3276, BT_3278, BT_3279, BT_3280, BT_3281, BT_3282
Mixed, incl. EcxA, zinc-binding, and Protein of unknown function DUF4843: BT_3270, BT_3271, BT_3272, BT_3273, BT_3274, BT_3275, BT_3276, BT_3278, BT_3279, BT_3280, BT_3281, BT_3282
Met-zincin, and Secretin/TonB, short N-terminal domain: BT_3270, BT_3271, BT_3272, BT_3275, BT_3276
Mixed, incl. Extracellular matrix, and Secretin/TonB, short N-terminal domain: BT_3278, BT_3279, BT_3280, BT_3281, BT_3282
Mixed, incl. Dipeptidase, and Met-zincin: BT_1549, BT_1550, BT_1551, BT_1552, BT_1553
Mixed, incl. Alpha-1,2-mannosidase, putative, and Metal-independent alpha-mannosidase: BT_2103, BT_2104, BT_2105, BT_2106, BT_2111, BT_2112, BT_2113, BT_2629, BT_2630, BT_2631, BT_2632, BT_2633, BT_3781, BT_3782, BT_3783, BT_3784, BT_3785, BT_3854, BT_3855, BT_3856, BT_3857, BT_3858, BT_3859, BT_3860, BT_3861, BT_3960, BT_3961, BT_3962, BT_3963, BT_3964, BT_3965
Mixed, incl. Alpha-1,2-mannosidase, putative, and Metal-independent alpha-mannosidase: BT_2103, BT_2104, BT_2105, BT_2106, BT_2111, BT_2112, BT_2113, BT_2629, BT_2630, BT_2631, BT_2632, BT_2633, BT_3781, BT_3782, BT_3783, BT_3784, BT_3785, BT_3854, BT_3855, BT_3856, BT_3857, BT_3858, BT_3859, BT_3860, BT_3861
Mixed, incl. Metal-independent alpha-mannosidase, and Protein of unknown function DUF4972: BT_2629, BT_2630, BT_2631, BT_2632, BT_2633, BT_3781, BT_3782, BT_3783, BT_3784, BT_3785, BT_3854, BT_3855, BT_3856, BT_3857, BT_3858, BT_3859, BT_3860, BT_3861
Mixed, incl. Metal-independent alpha-mannosidase, and Predicted O-glycosyl hydrolase: BT_2629, BT_2630, BT_2631, BT_2632, BT_2633, BT_3781, BT_3782, BT_3783, BT_3784, BT_3785
Mixed, incl. Metal-independent alpha-mannosidase, and Predicted O-glycosyl hydrolase: BT_3781, BT_3782, BT_3783, BT_3784, BT_3785
Two component regulator propeller, and PAS fold-4: BT_0267, BT_0366, BT_0760, BT_0958, BT_0981, BT_1183, BT_1447, BT_1754, BT_2391, BT_2628, BT_2826, BT_2971, BT_3049, BT_3302, BT_3678, BT_3738, BT_3786, BT_3800, BT_4057, BT_4111, BT_4124, BT_4137, BT_4182, BT_4236, BT_4552
Mixed, incl. Metal-independent alpha-mannosidase, and Predicted O-glycosyl hydrolase: BT_2629, BT_2630, BT_2631, BT_2632, BT_2633
Mixed, incl. GxGYxYP putative glycoside hydrolase, N-terminal, and Alpha-1,2-mannosidase, putative: BT_3854, BT_3855, BT_3856, BT_3857, BT_3858, BT_3859
Mixed, incl. Rhamnogalacturonan lyase, domain III, and Helix_turn_helix gluconate operon transcriptional repressor: BT_2103, BT_2104, BT_2105, BT_2106, BT_2111, BT_2112, BT_2113
Mixed, incl. Peptidase of plants and bacteria, and Thiol protease: BT_3960, BT_3961, BT_3962, BT_3963, BT_3964, BT_3965
Two component regulator propeller, and PAS fold-4: BT_0366, BT_0760, BT_0958, BT_0981, BT_1183, BT_1447, BT_1754, BT_2628, BT_2826, BT_3302, BT_3738, BT_3786, BT_3800, BT_4057, BT_4111, BT_4124, BT_4137, BT_4182, BT_4236, BT_4552
Mixed, incl. Pectin lyase fold, and Glycosyl hydrolase, family 88: BT_0144, BT_0145, BT_1011, BT_2254, BT_2958, BT_2959, BT_4108, BT_4109, BT_4110, BT_4112, BT_4113, BT_4114, BT_4115, BT_4116, BT_4119, BT_4123, BT_4145, BT_4146, BT_4147, BT_4148, BT_4149, BT_4150, BT_4151, BT_4152, BT_4153, BT_4154, BT_4155, BT_4157, BT_4158, BT_4160, BT_4163, BT_4164, BT_4165, BT_4166, BT_4167, BT_4168, BT_4169, BT_4170, BT_4171, BT_4172, BT_4173, BT_4174, BT_4175, BT_4176, BT_4181, BT_4183, BT_4185, BT_4187
Mixed, incl. Pectin lyase fold, and Beta-xylosidase, C-terminal Concanavalin A-like domain: BT_0144, BT_0145, BT_1011, BT_4108, BT_4109, BT_4110, BT_4112, BT_4113, BT_4114, BT_4115, BT_4116, BT_4119, BT_4123, BT_4145, BT_4146, BT_4147, BT_4148, BT_4149, BT_4150, BT_4151, BT_4152, BT_4153, BT_4154, BT_4155, BT_4185, BT_4187
Pectin lyase fold, and Beta-xylosidase, C-terminal Concanavalin A-like domain: BT_4108, BT_4109, BT_4110, BT_4112, BT_4113, BT_4114, BT_4115, BT_4116, BT_4119, BT_4123, BT_4185, BT_4187
Aspartyl esterase, and Pectate lyase superfamily protein: BT_4108, BT_4109, BT_4110, BT_4185, BT_4187
Pectate lyase activity, and Tyrosinase activity: BT_4112, BT_4113, BT_4114, BT_4115, BT_4116
Mixed, incl. Parallel beta-helix repeat, and Glycosyl hydrolases family 28: BT_4145, BT_4146, BT_4147, BT_4148, BT_4149, BT_4150, BT_4151, BT_4152, BT_4153, BT_4154
Parallel beta-helix repeat, and alpha-L-rhamnosidase: BT_4145, BT_4146, BT_4149, BT_4150, BT_4151
Two component regulator propeller, and PAS fold-4: BT_0958, BT_0981, BT_1183, BT_1447, BT_1754, BT_2628, BT_3738, BT_3786, BT_3800, BT_4057, BT_4111, BT_4137, BT_4182, BT_4236, BT_4552
Mixed, incl. Response to host, and Domain of unknown function: BT_2254, BT_2958, BT_2959, BT_4163, BT_4164, BT_4165, BT_4166, BT_4167, BT_4168, BT_4169, BT_4170, BT_4171, BT_4172, BT_4173, BT_4174, BT_4175, BT_4176, BT_4183
Glycosyl hydrolase, family 88, and Rhamnogalacturonan acetylesterase RhgT-like: BT_4172, BT_4173, BT_4174, BT_4175, BT_4176
Mixed, incl. Response to host, and Domain of unknown function: BT_4163, BT_4164, BT_4165, BT_4166, BT_4167, BT_4168, BT_4169, BT_4170
PAS domain superfamily, and Two component regulator propeller: BT_0958, BT_0981, BT_1183, BT_1447, BT_1754, BT_2628, BT_3786, BT_4057, BT_4236, BT_4552
Mixed, incl. Glycoside hydrolase, family 43, and Alpha-L-arabinofuranosidase C-terminus: BT_0137, BT_0348, BT_0349, BT_0367, BT_0368, BT_0369, BT_3021, BT_3043, BT_3467, BT_3515, BT_3516, BT_3654, BT_3655, BT_3656, BT_3657, BT_3659, BT_3661, BT_3662, BT_3663, BT_3664, BT_3666, BT_3675, BT_3684, BT_3685, BT_3686, BT_3687
Glycoside hydrolase, family 43, and Alpha-L-arabinofuranosidase C-terminus: BT_0137, BT_0348, BT_0349, BT_0367, BT_0368, BT_0369, BT_3043, BT_3467, BT_3515, BT_3516, BT_3654, BT_3655, BT_3656, BT_3657, BT_3659, BT_3661, BT_3662, BT_3663, BT_3664, BT_3666, BT_3675
Glycoside hydrolase, family 43, and Alpha-L-arabinofuranosidase C-terminus: BT_0137, BT_0348, BT_0349, BT_0367, BT_0368, BT_0369, BT_3043, BT_3467, BT_3515, BT_3516, BT_3654, BT_3655, BT_3656, BT_3657, BT_3675
Alpha-L-arabinofuranosidase C-terminus, and Domain of unknown function: BT_0348, BT_0349, BT_0367, BT_0368, BT_0369
Mixed, incl. Carbohydrate binding domain, and Glycosyl hydrolase family 30 beta sandwich domain: BT_3043, BT_3654, BT_3655, BT_3656, BT_3657, BT_3675
Glycoside hydrolase 97  , and Alpha-glucosidase, N-terminal: BT_3659, BT_3661, BT_3662, BT_3663, BT_3664
